# secondary metabolism > phenylpropanoids > lignin biosynthesis

Organism: Eucalyptus grandis
Source: MapMan bin assignment (MapMan 3, Phytozome 201)

secondary metabolism > phenylpropanoids > lignin biosynthesis > PAL (8):
- LOC104454225 (phenylalanine ammonia-lyase)
- LOC104454226 (phenylalanine ammonia-lyase)
- LOC104454228 (phenylalanine ammonia-lyase)
- LOC104454954 (phenylalanine ammonia-lyase)
- XM_030638093.1
- LOC104438154 (phenylalanine ammonia-lyase)
- LOC104454227 (phenylalanine ammonia-lyase)
- LOC104454229 (phenylalanine ammonia-lyase)

secondary metabolism > phenylpropanoids > lignin biosynthesis > 4CL (24):
LOC104426179, LOC104437368, LOC104451635, LOC104426337, EUGRSUZ_B00137, LOC104426180, LOC104455810, LOC104455847, EUGRSUZ_G02758, LOC104442380, EUGRSUZ_J00816, LOC104424278, EUGRSUZ_L03202, XM_030626378.1, LOC104451641, LOC104426178, XM_030644329.1, LOC104434065, LOC104417080, EUGRSUZ_G00180, LOC104421554, LOC108955561, LOC104433650, EUGRSUZ_L02467

secondary metabolism > phenylpropanoids > lignin biosynthesis > CCoAOMT (20):
- LOC104436514 (probable caffeoyl-CoA O-methyltransferase At4g26220)
- LOC104435432 (putative caffeoyl-CoA O-methyltransferase At1g67980)
- EUGRSUZ_C03684
- LOC104450875 (tricin synthase 1)
- LOC104436516 (probable caffeoyl-CoA O-methyltransferase At4g26220)
- EUGRSUZ_C03939
- LOC104440305 (probable caffeoyl-CoA O-methyltransferase At4g26220)
- LOC104415689 (flavonoid 3',5'-methyltransferase)
- LOC104415685 (flavonoid 3',5'-methyltransferase)
- XM_030641415.1
- LOC104415688 (flavonoid 3',5'-methyltransferase)
- EUGRSUZ_C03932
- EUGRSUZ_C03934
- EUGRSUZ_C03667
- LOC104453188 (caffeoyl-CoA O-methyltransferase 2)
- LOC104415687 (flavonoid 3',5'-methyltransferase)
- LOC104440294 (probable caffeoyl-CoA O-methyltransferase At4g26220)
- EUGRSUZ_C03674
- LOC104436513 (probable caffeoyl-CoA O-methyltransferase At4g26220)
- LOC104418719 (caffeoyl-CoA O-methyltransferase)

secondary metabolism > phenylpropanoids > lignin biosynthesis > COMT (2):
- EUGRSUZ_A01394
- EUGRSUZ_E03877

secondary metabolism > phenylpropanoids > lignin biosynthesis > CAD (51):
- LOC104416940 (probable mannitol dehydrogenase)
- LOC104414095 (probable mannitol dehydrogenase)
- EUGRSUZ_E01119
- LOC104414101 (uncharacterized LOC104414101)
- LOC104444782 (probable mannitol dehydrogenase)
- EUGRSUZ_E01115
- EUGRSUZ_H02411
- LOC104414103 (probable mannitol dehydrogenase)
- LOC104448860 (probable cinnamyl alcohol dehydrogenase 6)
- EUGRSUZ_D00473
- EUGRSUZ_H04898
- EUGRSUZ_L01311
- LOC104414093 (probable mannitol dehydrogenase)
- LOC104418345 (probable mannitol dehydrogenase)
- LOC104442828 (probable mannitol dehydrogenase)
- LOC104444159 (probable cinnamyl alcohol dehydrogenase 1)
- LOC104444153 (probable cinnamyl alcohol dehydrogenase 1)
- EUGRSUZ_E01108
- EUGRSUZ_L01309
- LOC104429416 (probable mannitol dehydrogenase)
- EUGRSUZ_D01086
- LOC104415853 (probable cinnamyl alcohol dehydrogenase 9)
- LOC104418347 (probable mannitol dehydrogenase)
- LOC104444157 (probable cinnamyl alcohol dehydrogenase 1)
- LOC104444160 (probable cinnamyl alcohol dehydrogenase 1)
- EUGRSUZ_D01089
- LOC104440882 (probable cinnamyl alcohol dehydrogenase 1)
- LOC104446813 (probable mannitol dehydrogenase)
- XM_030644343.1
- LOC104444789 (probable mannitol dehydrogenase)
- LOC104418346 (probable mannitol dehydrogenase)
- LOC104440884 (probable cinnamyl alcohol dehydrogenase 1)
- EUGRSUZ_H02434
- EUGRSUZ_L01279
- LOC104448863 (probable cinnamyl alcohol dehydrogenase 6)
- EUGRSUZ_L01278
- EUGRSUZ_F01678
- LOC104418344 (probable mannitol dehydrogenase)
- LOC104442826 (probable mannitol dehydrogenase)
- LOC104442607 (probable cinnamyl alcohol dehydrogenase 1)
- LOC104425579 (probable mannitol dehydrogenase)
- XM_030641237.1
- LOC104448865 (probable cinnamyl alcohol dehydrogenase 6)
- EUGRSUZ_E02570
- EUGRSUZ_L01277
- LOC104441284 (probable mannitol dehydrogenase)
- EUGRSUZ_E02580
- EUGRSUZ_E01107
- EUGRSUZ_G01350
- LOC104448866 (probable cinnamyl alcohol dehydrogenase 6)
- EUGRSUZ_D01091

secondary metabolism > phenylpropanoids > lignin biosynthesis (1):
trans-cinnamate

secondary metabolism > phenylpropanoids > lignin biosynthesis (1):
4-coumarate

secondary metabolism > phenylpropanoids > lignin biosynthesis (1):
4-coumaryl aldehyde

secondary metabolism > phenylpropanoids > lignin biosynthesis (1):
4-coumaryl alcohol

secondary metabolism > phenylpropanoids > lignin biosynthesis (1):
coniferyl alcohol

secondary metabolism > phenylpropanoids > lignin biosynthesis (1):
coniferyl aldehyde

secondary metabolism > phenylpropanoids > lignin biosynthesis (1):
sinapyl alcohol

secondary metabolism > phenylpropanoids > lignin biosynthesis (1):
- sinapinaldehyde

Identifier: 16.2.1
Parent bin: secondary metabolism > phenylpropanoids
Child terms with annotated genes: secondary metabolism > phenylpropanoids > lignin biosynthesis > PAL (8); secondary metabolism > phenylpropanoids > lignin biosynthesis > 4CL (24); secondary metabolism > phenylpropanoids > lignin biosynthesis > CCoAOMT (20); secondary metabolism > phenylpropanoids > lignin biosynthesis > COMT (2); secondary metabolism > phenylpropanoids > lignin biosynthesis > CAD (51); secondary metabolism > phenylpropanoids > lignin biosynthesis (1); secondary metabolism > phenylpropanoids > lignin biosynthesis (1); secondary metabolism > phenylpropanoids > lignin biosynthesis (1); secondary metabolism > phenylpropanoids > lignin biosynthesis (1); secondary metabolism > phenylpropanoids > lignin biosynthesis (1); secondary metabolism > phenylpropanoids > lignin biosynthesis (1); secondary metabolism > phenylpropanoids > lignin biosynthesis (1); secondary metabolism > phenylpropanoids > lignin biosynthesis (1)
